Organism: Glycocaulis alkaliphilus 6B-8, genome GCF_004000605.1 (Alphaproteobacteria); 5 of 24 orthologous groups of one pathway present.

- CysG, Uroporphyrinogen-III C-methyltransferase (COG0007; EC 2.1.1.107): X907_RS09405 (WP_127567371.1, 472 aa)
- CobL, Precorrin-6B methylase 2 (COG2242; EC 2.1.1.132): X907_RS10540 (WP_127567780.1, 309 aa)
- CobN, Cobalamin biosynthesis protein CobN, Mg-chelatase (COG1429; EC 6.6.1.2): X907_RS05210 (WP_170175466.1, 1576 aa)
- CobT2, Cobalamin biosynthesis cobaltochelatase CobT subunit (COG4547; EC 6.6.1.2): X907_RS00175 (WP_127565057.1, 644 aa)
- PduO, Cob(II)alamin adenosyltransferase (COG2096; EC 2.5.1.17): X907_RS01940 (WP_127565380.1, 190 aa)
Not found in this genome: CobF (COG2243), CobJ (COG1010), CobM (COG2875), CobK (COG2099), CobL (COG2241), CobH (COG2082), CobB (COG1797), BtuR (COG2109), CobQ (COG1492), CbiB (COG1270), CobY (COG2266), CobU (COG2087), CobS (COG0368), CbiK (COG4822), SirB (COG2138), CbiG (COG2073), CbiD (COG1903), CobT (COG2038), CbiZ (COG1865)

Pathway or system: Cobalamine/B12 biosynthesis.
